Organism: Pseudobacteroides cellulosolvens ATCC 35603 = DSM 2933. Proteins placed by automatic annotation (unreviewed entries).

Sub-pathway: FAD from FMN
Step 1 of 1: FAD synthase (EC 2.7.7.2); riboflavin kinase (EC 2.7.1.26). Genes: Bccel_0179 (A0A0L6JHG9)
  FMN + ATP + H(+) = FAD + diphosphate [RHEA:17237]
  riboflavin + ATP = FMN + ADP + H(+) [RHEA:14357]

Pathway: FAD biosynthesis (cofactor biosynthesis) in Pseudobacteroides cellulosolvens ATCC 35603 = DSM 2933.
